Threonine and Lysine Metabolism in Spiroplasma apis B31
Subsystem of EMBL GEMs Spiroplasma apis B31, a genome-scale metabolic model of Spiroplasma apis B31. It holds 3 reactions and 1 gene.
The model file names no subsystems; reactions are grouped by the subsystem or pathway that their identifiers have in BiGG, VMH, KEGG or MetaCyc, so a group may be only a fragment of its pathway.

1. Succinyl-diaminopimelate desuccinylase (SDPDS), EC 3.5.1.18
   H2O + N-Succinyl-LL-2,6-diaminoheptanedioate → LL-2,6-Diaminoheptanedioate + Succinate  (cytosol)
   Genes: WP_023789038.1

2. Succinyldiaminopimelate transaminase (SDPTA), EC 2.6.1.17
   2-Oxoglutarate + N-Succinyl-LL-2,6-diaminoheptanedioate ⇌ L-Glutamate + N-Succinyl-2-L-amino-6-oxoheptanedioate  (cytosol)

3. Tetrahydrodipicolinate succinylase (THDPS), EC 2.3.1.117
   H2O + Succinyl-CoA + 2,3,4,5-Tetrahydrodipicolinate → CoA + N-Succinyl-2-L-amino-6-oxoheptanedioate  (cytosol)